A KEGG organism pathway
Organism: Starkeya sp. ORNL1 (Prokaryotes > Bacteria > Alphaproteobacteria > Starkeya)
The steps and any description are KEGG's general ones. This genome's genes are matched to them by orthology.

[Reactions]
- Acrylic acid => Propenoyl-CoA. Acetyl-CoA + Acrylic acid <=> Acetate + Propenoyl-CoA (R05509, EC 2.8.3.12). Catalysed by glutaconate CoA-transferase, subunit A: G3545_06675; glutaconate CoA-transferase, subunit B: G3545_06680.
- Acrylamide => Acrylic acid. Acrylic acid + Ammonia <=> Acrylamide + H2O (R05551, EC 3.5.1.4). Catalysed by amidase: G3545_20270, G3545_20300, G3545_10420, G3545_13015.
- 3-Vinylcatechol => 2-Hydroxy-6-oxoocta-2,4,7-trienoate. 3-Vinylcatechol + Oxygen <=> 2-Hydroxy-6-oxoocta-2,4,7-trienoate (R05404, EC 1.13.11.2). Catalysed by catechol 2,3-dioxygenase: G3545_24615.
- 2-Phenylacetamide => Phenylacetic acid. 2-Phenylacetamide + H2O <=> Phenylacetic acid + Ammonia (R02540, EC 3.5.1.4). Catalysed by amidase: G3545_20270, G3545_20300, G3545_10420, G3545_13015.
- Phenylacetonitrile => Phenylacetic acid. Phenylacetonitrile + 2 H2O <=> Phenylacetic acid + Ammonia (R07855, EC 3.5.5.1). Catalysed by nitrilase: G3545_19160.

Name of this pathway: Styrene degradation - Starkeya sp. ORNL1
KEGG pathway star00643
Class: Metabolism > Xenobiotics biodegradation and metabolism
